EMBL GEMs Kibdelosporangium phytohabitans KLBMP1111, a genome-scale metabolic model of Kibdelosporangium phytohabitans KLBMP1111: subsystems with one or two reactions
The model file names no subsystems; reactions are grouped by the subsystem or pathway that their identifiers have in BiGG, VMH, KEGG or MetaCyc, so a group may be only a fragment of its pathway.

Ubiquinone and other terpenoid-quinone biosynthesis
1. 2 succinyl 6 hydroxy 2 4 cyclohexadiene 1 carboxylate synthase (2S6HCCi), EC 2.2.1.9, 2.5.1.64, 4.1.1.71
   2-Oxoglutarate + H+ + Isochorismate -> 2-Succinyl-6-hydroxy-2,4-cyclohexadiene-1-carboxylate + CO2 + Pyruvate  (cytosol)
   Genes: WP_054296827.1

Benzoate degradation
1. 3-oxoadipyl-CoA thiolase (3OXCOAT), EC 2.3.1.174
   Coenzyme A + 3-Oxoadipyl-CoA -> Acetyl-CoA + Succinyl-CoA  (cytosol)
   Genes: WP_054289091.1 or WP_054294542.1

Urea cycle and metabolism of amino groups
1. 4-Aminobutyraldehyde:NAD+ oxidoreductase (4ABUTD), EC 1.2.1.3
   4-Aminobutanal + H2O + Nicotinamide adenine dinucleotide phosphate -> 4-Aminobutanoate + 2 H+ + Nicotinamide adenine dinucleotide phosphate - reduced  (cytosol)
   Genes: WP_063809973.1

Aminosugars metabolism
1. Phosphoacetylglucosamine mutase (ACGAMPM), EC 5.4.2.3
   N-Acetyl-D-glucosamine 6-phosphate <-> N-Acetyl-D-glucosamine 1-phosphate  (cytosol)
   Genes: WP_054295727.1

Vitamins & Cofactor Biosynthesis
1. [acyl-carrier-protein] phosphodiesterase (ACPpds), EC 3.1.4.14
   Acyl carrier protein + H2O -> Apoprotein + H+ + Pantetheine 4'-phosphate  (cytosol)
   Genes: WP_054296013.1

Nucleotides and nucleic acids
1. Deoxycytidine kinase (ADADir), EC 2.7.1.145, 2.7.1.213, 2.7.1.74
   ATP + Deoxycytidine -> ADP + DCMP + H+  (cytosol)

Purine synthesis
1. Adenosine kinase (ADNK3)
   Adenosine + GTP -> AMP + GDP + H+  (cytosol)
   Genes: WP_054289689.1
2. Adenosine kinase (ADNK4)
   Adenosine + DGTP -> AMP + DGDP + H+  (cytosol)
   Genes: WP_054289689.1

Transport of unknown mechanism
1. Acetamide transport, extracellular (ADtr)
   Acetamide [extracellular space] <-> Acetamide [cytosol]

Thiamine metabolism
1. 4 amino 5 hydroxymethyl 2 methylpyrimidine synthetase (AHMMPS)
   5-amino-1-(5-phospho-D-ribosyl)imidazole + 2 H+ -> 4-Amino-5-hydroxymethyl-2-methylpyrimidine + Glycolaldehyde + Phosphate  (cytosol)
   Genes: WP_054287941.1

IMP Biosynthesis
1. Phosphoribosylaminoimidazole carboxylase (AIRCr), EC 4.1.1.21
   5-amino-1-(5-phospho-D-ribosyl)imidazole + CO2 <-> 5-amino-1-(5-phospho-D-ribosyl)imidazole-4-carboxylate + H+  (cytosol)
   Genes: (WP_054295489.1 and WP_054295512.1) or (WP_054295512.1 and WP_054297467.1)

Glycerolipid metabolism
1. Alcohol dehydrogenase  glycerol  NADP (ALCD19y), EC 1.1.1.72
   D-Glyceraldehyde + H+ + Nicotinamide adenine dinucleotide phosphate - reduced -> Glycerol + Nicotinamide adenine dinucleotide phosphate  (cytosol)
   Genes: WP_054291609.1 or WP_054291958.1
2. D-Glyceraldehyde dehydrogenase (GLYALDDr), EC 1.2.1.3
   D-Glyceraldehyde + H2O + Nicotinamide adenine dinucleotide -> (R)-Glycerate + 2 H+ + Nicotinamide adenine dinucleotide - reduced  (cytosol)
   Genes: WP_054292685.1 or WP_063809973.1

Ubiquinone Biosynthesis
1. S-adenosylmethione:2-demthylmenaquinone methyltransferase (menaquinone 8) (AMMQT8)
   2-Demethylmenaquinone 8 + S-Adenosyl-L-methionine + H+ -> S-Adenosyl-L-homocysteine + Menaquinol 8  (cytosol)
   Genes: WP_054295854.1

Urea cycle/amino group metabolism
1. Arginase (ARGN), EC 3.5.3.1
   L-Arginine + H2O -> Ornithine + Urea  (cytosol)
   Genes: WP_054297396.1

Alternate Carbon and Nitrogen source, Amines and Polyamines Metabolism
1. Betaine-aldehyde dehydrogenase (BETALDHy), EC 1.2.1.8
   Betaine aldehyde + H2O + Nicotinamide adenine dinucleotide phosphate -> Glycine betaine + 2 H+ + Nicotinamide adenine dinucleotide phosphate - reduced  (cytosol)
   Genes: WP_054289870.1 or WP_054289910.1 or WP_083472002.1
2. CHOLINE-SULFATASE-RXN (CHOLSH), EC 3.1.6.6
   H2O + Choline sulfate -> Choline + H+ + Sulfate  (cytosol)
   Genes: WP_054291909.1

Butanoate metabolism
1. R R  butanediol dehydrogenase (BTDD_RR), EC 1.1.1.4
   Nicotinamide adenine dinucleotide + R R 2 3 Butanediol <-> H+ + Nicotinamide adenine dinucleotide - reduced + R Acetoin  (cytosol)
   Genes: WP_054293331.1
2. HCO3 equilibration reaction (HCO3E), EC 4.2.1.1
   CO2 + H2O <-> H+ + Bicarbonate  (cytosol)
   Genes: WP_054294659.1 or WP_054294880.1 or WP_054297165.1 (can also be spontaneous)

Coenzymes and prosthetic groups
1. Biotin synthase (BTS_1), EC 2.8.1.6
   Dethiobiotin + 2 Sulfur -> Biotin + H+ + Hydrogen sulfide  (cytosol)
   Genes: WP_054288531.1

Transport, ABC system
1. Choline sulfate ABC transporter (CHOLSabc)
   ATP [cytosol] + H2O [cytosol] + Choline sulfate [periplasm] -> ADP [cytosol] + H+ [cytosol] + Phosphate [cytosol] + Choline sulfate [cytosol]
   Genes: WP_054293758.1 and WP_054293761.1 and WP_083472824.1

Folate biosynthesis
1. Dihydroneopterin aldolase (DHNPA_1)
   Dihydroneopterin -> Glycolaldehyde + 2 Amino 4 hydroxy 6 hydroxymethyl 7 8 dihydropteridine  (cytosol)
2. PABB, EC 2.6.1.85
   Chorismate + Ammonium -> 4-amino-4-deoxychorismate + H2O  (cytosol)
   Genes: WP_083472164.1

UTP/CTP de novo Synthesis
1. DHORD3, EC 1.3.3.1
   (S)-Dihydroorotate + Menaquinone 6 <-> Orotate + Menaquinol 6  (cytosol)
   Genes: WP_083472863.1

Phenylacetyl-CoA pathway
1. 1,2-Dihydroxy-1,2-dihydrophenylacetyl-CoA Hydratase/Isomerase/Ketothiolase complex (DHPACCOAHIT)
   Coenzyme A + 2 H2O + 1,2-Dihydroxy-1,2-dihydrophenylacetyl-CoA -> (3S)-3-Hydroxyadipyl-CoA + Acetyl-CoA + H+ + H2  (cytosol)
   Genes: (WP_054289091.1 and WP_054289094.1 and WP_054289095.1) or (WP_054289091.1 and WP_054289095.1 and WP_054292995.1)

Riboflavin metabolism
1. GTP cyclohydrolase II (GTPCII)
   GTP + 3 H2O -> Formate + 2 H+ + Diphosphate + 2 5 Diamino 6 hydroxy 4 5 phosphoribosylamino pyrimidine  (cytosol)
   Genes: WP_054293181.1 or WP_054293542.1 or WP_083471897.1
2. Diaminohydroxyphosphoribosylaminopyrimidine deaminase (DHPPDA)
   H+ + H2O + 2 5 Diamino 6 hydroxy 4 5 phosphoribosylamino pyrimidine -> 5-Amino-6-(5'-phosphoribosylamino)uracil + Ammonium  (cytosol)

Wood Ljungadhl Pathway
1. Formate Dehydrogenase(Ferredoxin dependent) (FDH7)
   CO2 + H+ + Ferredoxin (reduced form 4:2) -> Formate + Ferredoxin (oxidized form 4:2)  (cytosol)
   Genes: WP_054292925.1

Respiratory chain
1. FRDO, EC 1.18.1.2
   Nicotinamide adenine dinucleotide phosphate + Reduced ferredoxin <-> H+ + Nicotinamide adenine dinucleotide phosphate - reduced + Oxidized ferredoxin  (cytosol)
   Genes: WP_054295837.1 and WP_054295838.1

One carbon pool by folate
1. Glycine cleavage complex (GCCb), EC 2.1.2.10
   5,6,7,8-Tetrahydrofolate + S Aminomethyldihydrolipoylprotein -> 5,10-Methylenetetrahydrofolate + Ammonium + Dihydrolipolprotein  (cytosol)
   Genes: WP_054287556.1 or WP_054289678.1 or (WP_054287556.1 and WP_054292950.1)

Calvin cycle/Pentose phosphate pathway
1. Glyoxalase I; Ni-dependent (GLYOX_1), EC 4.4.1.5
   (R)-S-Lactoylglutathione <-> Reduced glutathione + Methylglyoxal  (cytosol)

Glutathione metabolism
1. Glutathione peridoxase (GTHPi), EC 1.11.1.9
   2 Reduced glutathione + Hydrogen peroxide -> Oxidized glutathione + 2 H2O  (cytosol)
   Genes: WP_054295877.1 or WP_083471620.1

Terpenoid backbone biosynthesis
1. Hydroxymethylglutaryl-CoA lyase (HMGL), EC 4.1.3.4
   Hydroxymethylglutaryl CoA -> Acetoacetate + Acetyl-CoA  (cytosol)
   Genes: WP_054292519.1 or WP_054295525.1

Fatty acid elongation
1. B-ketoacyl synthetase (palmitate, n-C16:0) (KAS8), EC 2.3.1.85
   Acetyl-CoA + 20 H+ + 7 Malonyl-CoA + 14 Nicotinamide adenine dinucleotide phosphate - reduced -> 7 CO2 + 8 Coenzyme A + 6 H2O + Hexadecanoate (n-C16:0) + 14 Nicotinamide adenine dinucleotide phosphate  (cytosol)
   Genes: WP_054290591.1 and WP_054292745.1

Channel-type facilitator
1. Potassium transport out via proton antiport (Kt3r)
   Potassium [cytosol] + H+ [extracellular space] -> H+ [cytosol] + Potassium [extracellular space]
   Genes: WP_054290728.1
2. Nitrite transport, extracellular (NARK)
   Nitrite [cytosol] -> Nitrite [extracellular space]
   Genes: WP_054296470.1

Laminarine Metabolism
1. Laminarinase (extracellular) (LMNe)
   14 H2O + Laminarin (n=30 repeat units, beta -1,3 glc) -> 15 Laminaribiose  (extracellular space)
   Genes: WP_083472110.1

Inositol phosphate metabolism
1. Myo Inositol 1 phosphate synthase (MI1PS), EC 5.5.1.4
   D-Glucose 6-phosphate -> 1D-myo-Inositol 1-phosphate  (cytosol)
   Genes: WP_054292966.1 or WP_054296247.1

1 2 Propanediol Catabolism
1. Methylmalonate-semialdehyde dehydrogenase (propanol) (MMSAD2), EC 1.2.1.87
   Coenzyme A + Nicotinamide adenine dinucleotide + Propanal <-> H+ + Nicotinamide adenine dinucleotide - reduced + Propanoyl-CoA  (cytosol)
   Genes: WP_054296066.1

Inositol Metabolism
1. Methylmalonate-semialdehyde dehydrogenase (malonic semialdehyde) (MMSAD3), EC 1.2.1.27
   Coenzyme A + Malonate semialdehyde + Nicotinamide adenine dinucleotide -> Acetyl-CoA + CO2 + Nicotinamide adenine dinucleotide - reduced  (cytosol)
   Genes: WP_054296066.1

Sugar Metabolism
1. MOTS
   Maltoheptaose -> Maltooligosyltrehalose  (cytosol)
   Genes: WP_054290001.1
2. MOTH
   H2O + Maltooligosyltrehalose -> Maltopentaose + Trehalose  (cytosol)
   Genes: WP_054290002.1

NAD Metabolism
1. Nicotinate-mononucleotide adenylyltransferase (NADS2), EC 6.3.5.1
   ATP + Deamino-NAD+ + L-Glutamine + H2O -> AMP + L-Glutamate + H+ + Nicotinamide adenine dinucleotide + Diphosphate  (cytosol)
   Genes: WP_054288771.1
2. Nicotinamide ribonucleotide phosphohydrolase (NMNHYD), EC 3.1.3.5
   H2O + NMN -> Phosphate + N Ribosylnicotinamide C11H15N2O5  (cytosol)

Nicotinate and nicotinamide metabolism
1. NAPRTase (NAPRT), EC 2.4.2.11
   H+ + Nicotinate + 5-Phospho-alpha-D-ribose 1-diphosphate -> Nicotinate D-ribonucleotide + Diphosphate  (cytosol)
   Genes: WP_054289136.1

Other
1. Ammomnium proton dissociation (NH3c)
   H+ + Ammonia <-> Ammonium  (cytosol)
   Genes: none (spontaneous)

Biomass and maintenance functions
1. Nucleoside-triphosphatase (ATP) (NTP1), EC 3.6.4.9
   ATP + H2O -> ADP + H+ + Phosphate  (cytosol)
   Genes: WP_054287949.1 or WP_054288466.1 or WP_054295464.1 or WP_054296170.1 or WP_083472250.1
2. ATP maintenance requirement (ATPM), EC 3.6.1.15, 3.6.1.3, 3.6.1.5
   ATP + H2O -> ADP + H+ + Phosphate  (cytosol)
   Genes: none (spontaneous)

Photorespiration/Glyoxylate Degredation
1. Oxalate decarboxylase (OXADC), EC 4.1.1.2
   H+ + Oxalate -> CO2 + Formate  (cytosol)

Gluconeogenesis
1. Pyruvate dehydrogenase (lipoamide) (PDHa), EC 1.2.4.1
   H+ + Pyruvate + Lipoamide -> CO2 + S-Acetyldihydrolipoamide  (cytosol)
   Genes: WP_054289104.1 or (WP_054289171.1 and WP_063810005.1)
2. Pyruvate dehydrogenase (dihydrolipoamide) reversible (PDHbr), EC 2.3.1.12
   Coenzyme A + S-Acetyldihydrolipoamide <-> Acetyl-CoA + Dihydrolipoamide  (cytosol)
   Genes: WP_054289172.1

Phenylalanine metabolism
1. Phenylacetyl-CoA oxygenase/reductase (PHACOAOR)
   H2 + O2 + Phenylacetyl-CoA -> 1,2-Dihydroxy-1,2-dihydrophenylacetyl-CoA  (cytosol)
   Genes: WP_054289096.1 and WP_054289097.1 and WP_054289098.1 and WP_054289099.1 and WP_054289100.1

Respiration
1. Polyphosphate kinase (PPK2r)
   ATP + Diphosphate -> ADP + Inorganic triphosphate  (cytosol)
   Genes: WP_054289966.1 or WP_083472362.1
2. Polyphosphate kinase (PPKr)
   ATP + Phosphate -> ADP + Diphosphate  (cytosol)
   Genes: WP_054289966.1

CoA Biosynthesis
1. 4'-Phosphopantothenate:L-cysteine ligase (PPNCL3), EC 6.3.2.5
   D-4'-Phosphopantothenate + ATP + L-Cysteine -> N-((R)-4-Phosphopantothenoyl)-L-cysteine + AMP + H+ + Diphosphate  (cytosol)
   Genes: WP_054297186.1

Vitamin B6 metabolism
1. Pyridoxine oxidase (PYDXNO), EC 1.4.3.5
   O2 + Pyridoxine -> Hydrogen peroxide + Pyridoxal  (cytosol)
   Genes: WP_054288053.1 or WP_054295697.1

Pyridoxine Metabolism
1. Pyridoxal oxidase (PYDXO), EC 1.4.3.5
   2 Hydrogen peroxide + Pyridoxamine -> 2 H2O + Ammonium + 0.5 O2 + Pyridoxal  (cytosol)
   Genes: WP_054288053.1

Alternate Carbon source
1. Raffinose hydrolase (RAFHpp), EC 3.2.1.26
   H2O + Raffinose -> D-Fructose + Melibiose  (periplasm)

Nucleotides
1. Sulfate adenylyltransferase (SADT), EC 2.7.7.4
   ATP + H+ + Sulfate -> Adenosine 5'-phosphosulfate + Diphosphate  (cytosol)
   Genes: WP_054294174.1 and WP_054294175.1

PEP-dependent transporter
1. D-sorbitol transport via PEP:Pyr PTS (SBTpts)
   Phosphoenolpyruvate [cytosol] + D-Sorbitol [extracellular space] -> Pyruvate [cytosol] + D-Sorbitol 6-phosphate [cytosol]

Secondary transporters
1. D sorbitol transport in via proton symport (SBTt2)
   H+ [extracellular space] + D-Sorbitol [extracellular space] -> H+ [cytosol] + D-Sorbitol [cytosol]

Cofactor Metabolism
1. SHCHCS
   Isochorismate + Succinic semialdehyde -> 2-Succinyl-6-hydroxy-2,4-cyclohexadiene-1-carboxylate + Pyruvate  (cytosol)
   Genes: WP_054295861.1
2. SHCHF2
   Fe2+ + Sirohydrochlorin 2 -> 2 H+ + Siroheme  (cytosol)
   Genes: WP_054297381.1

Alanine, aspartate and glutamate metabolism
1. Serine-pyruvate aminotransferase (SPTc), EC 2.6.1.51
   Pyruvate + L-Serine <-> L-Alanine + Hydroxypyruvate  (cytosol)
   Genes: WP_054295283.1

Oxidoreduction of electron transfer metabolites
1. Succinyl-coA reductase (NADPH) (SSCOARy), EC 1.2.1.76
   H+ + Nicotinamide adenine dinucleotide phosphate - reduced + Succinyl-CoA <-> Coenzyme A + Nicotinamide adenine dinucleotide phosphate + Succinic semialdehyde  (cytosol)
   Genes: WP_054289169.1

Energy Metabolism
1. Succinate dehydrogenase cytochrome b (SUCD3)
   Flavin adenine dinucleotide reduced + Ubiquinone -> Flavin adenine dinucleotide oxidized + Ubiquinol  (cytosol)
   Genes: WP_054289339.1

Cofactor and Prosthetic Group Metabolism
1. Hydrogen peroxide reductase (thioredoxin) (THIORDXi), EC 1.11.1.16
   Hydrogen peroxide + Reduced thioredoxin -> 2 H2O + Oxidized thioredoxin  (cytosol)
   Genes: WP_083471620.1 or (WP_042182920.1 and WP_054292199.1) or (WP_042182920.1 and WP_054296292.1) or (WP_042182920.1 and WP_063810232.1)

Tryptophan metabolism
1. Tryptophan transaminase (TRPTA), EC 2.6.1.27
   2-Oxoglutarate + L-Tryptophan <-> L-Glutamate + Indolepyruvate  (cytosol)
   Genes: WP_054291153.1 or WP_054291753.1 or WP_054292624.1 or WP_054293178.1 or WP_054294392.1 or WP_054296295.1

UREA CYCLE
1. Urease (UREA), EC 3.5.1.5
   2 H+ + H2O + Urea -> CO2 + 2 Ammonium  (cytosol)
   Genes: WP_054288047.1 and WP_054288048.1 and WP_054288049.1